Pyridoxal 5'-phosphate salvage in Novosphingobium resinovorum

Class: Cofactor metabolism. Proteins placed by automatic annotation (unreviewed entries).

Sub-pathway: pyridoxal 5'-phosphate from pyridoxine 5'-phosphate
Step 1 of 1: pyridoxal 5'-phosphate synthase (EC 1.4.3.5). Genes: pdxH (BES08_13920, A0A1D8A9E2)
  pyridoxine 5'-phosphate + O2 = pyridoxal 5'-phosphate + H2O2 [RHEA:15149]
  pyridoxamine 5'-phosphate + O2 + H2O = pyridoxal 5'-phosphate + H2O2 + NH4(+) [RHEA:15817]
